Pathway: Starch and sucrose metabolism - Cellulomonas xiejunii
KEGG pathway cxie00500
Organism: Cellulomonas xiejunii (Prokaryotes > Bacteria > Actinomycetota > Cellulomonas)
Derived from the reference map by orthology, which does not show that the pathway is active here.
Class: Metabolism > Carbohydrate metabolism

Trehalose biosynthesis, D-glucose-1P => trehalose (module M00565, partly present):
(1) D-Glucose 1-phosphate => ADP-glucose. ATP + D-Glucose 1-phosphate <=> Diphosphate + ADP-glucose (R00948, EC 2.7.7.27). Catalysed by glucose-1-phosphate adenylyltransferase: NP048_08410.
(2) ADP-glucose => Amylose. Reaction R02421. No gene is listed for this step.
(3) Amylose <=> Starch (R02110, EC 2.4.1.18). Catalysed by 1,4-alpha-glucan branching enzyme: glgB (NP048_05610).
(4) Starch => Maltodextrin. Starch + n H2O <=> (n+1) Maltodextrin (R11261, EC 3.2.1.68). Catalysed by isoamylase: glgX (NP048_05665), glgX (NP048_08780).
(5) Maltodextrin <=> 1-alpha-D-[(1->4)-alpha-D-Glucosyl](n-1)-alpha-D-glucopyranoside (R01824, EC 5.4.99.15). Catalysed by (1->4)-alpha-D-glucan 1-alpha-D-glucosylmutase: treY (NP048_08775).
(6) 1-alpha-D-[(1->4)-alpha-D-Glucosyl](n-1)-alpha-D-glucopyranoside => alpha,alpha-Trehalose. 1-alpha-D-[(1->4)-alpha-D-Glucosyl](n-1)-alpha-D-glucopyranoside + H2O <=> alpha,alpha-Trehalose + Maltodextrin (R11256, EC 3.2.1.141). Catalysed by maltooligosyltrehalose trehalohydrolase: treZ (NP048_08770).

Glycogen degradation, glycogen => glucose-6P (module M00855, partly present):
(1) Starch => D-Glucose 1-phosphate. Starch + Orthophosphate <=> Amylose + D-Glucose 1-phosphate (R02111, EC 2.4.1.1). Catalysed by glycogen phosphorylase: NP048_03030, glgP (NP048_05650); 4-alpha-glucanotransferase: malQ (NP048_06820).
(2) D-Glucose 1-phosphate <=> D-Glucose 6-phosphate (R08639, EC 5.4.2.2). Catalysed by phosphoglucomutase: pgm (NP048_16685).

Further reactions:
* D-Glucose 1-phosphate => UDP-glucose. UTP + D-Glucose 1-phosphate <=> Diphosphate + UDP-glucose (R00289, EC 2.7.7.9). Catalysed by UTP--glucose-1-phosphate uridylyltransferase: NP048_04380.
* D-Glucose 1-phosphate => CDP-glucose. CTP + D-Glucose 1-phosphate <=> Diphosphate + CDP-glucose (R00956, EC 2.7.7.33). Catalysed by glucose-1-phosphate cytidylyltransferase: rfbF (NP048_12040).
* D-Glucose => D-Glucose 6-phosphate. ATP + D-Glucose <=> ADP + D-Glucose 6-phosphate (R00299, EC 2.7.1.2). Catalysed by glucokinase: NP048_06535, NP048_10500.
* D-Glucose 6-phosphate <=> D-Fructose 6-phosphate (R00771, EC 5.3.1.9). Catalysed by glucose-6-phosphate isomerase: pgi (NP048_06495); glucose-6-phosphate isomerase, archaeal: NP048_00850.
* UDP-glucose + D-Glucose 6-phosphate => alpha,alpha'-Trehalose 6-phosphate. UDP-glucose + alpha-D-Glucose 6-phosphate <=> UDP + alpha,alpha'-Trehalose 6-phosphate (R02737, EC 2.4.1.15). Catalysed by trehalose 6-phosphate synthase: NP048_03635.
* alpha,alpha'-Trehalose 6-phosphate => alpha,alpha-Trehalose. alpha,alpha'-Trehalose 6-phosphate + H2O <=> alpha,alpha-Trehalose + Orthophosphate (R02778, EC 3.1.3.12). Catalysed by trehalose 6-phosphate phosphatase: otsB (NP048_03630).
* alpha,alpha-Trehalose => alpha,alpha'-Trehalose 6-phosphate. alpha,alpha-Trehalose + Protein N(pi)-phospho-L-histidine <=> alpha,alpha'-Trehalose 6-phosphate + Protein histidine (R02780, EC 2.7.1.201). Catalysed by sugar PTS system EIIA component: NP048_06805.
* D-Glucose 1-phosphate + ADP-glucose => alpha-Maltose 1-phosphate. ADP-glucose + D-Glucose 1-phosphate <=> ADP + alpha-Maltose 1-phosphate (R11530, EC 2.4.1.342). Catalysed by alpha-maltose-1-phosphate synthase: glgA (NP048_08415).
* alpha-Maltose 1-phosphate => Amylose. alpha-Maltose 1-phosphate + Amylose(n) <=> Orthophosphate + Amylose(n+2) (R09994, EC 2.4.99.16). Catalysed by starch synthase (maltosyl-transferring): NP048_05645.
* Cellulose => Cellobiose. Cellulose + H2O <=> Cellulose + Cellobiose (R02886, EC 3.2.1.91). Catalysed by cellulose 1,4-beta-cellobiosidase: NP048_09615.
* Cellobiose => D-Glucose. Cellobiose + H2O <=> 2 D-Glucose (R00306, EC 3.2.1.21). Catalysed by beta-glucosidase: NP048_15545; beta-glucosidase: NP048_00935, NP048_05550.
* Cellobiose => D-Glucose 1-phosphate + D-Glucose. Cellobiose + Orthophosphate <=> D-Glucose 1-phosphate + D-Glucose (R00952, EC 2.4.1.20). Catalysed by cellobiose phosphorylase: NP048_00820.
* Cellulose => Cellodextrin. Cellulose + H2O <=> Cellulose + Cellodextrin (R11307, EC 3.2.1.4). Catalysed by endoglucanase: NP048_00100, NP048_02030, NP048_07530, NP048_09620, NP048_14840, NP048_14845, NP048_18450, NP048_18505.
* Cellodextrin => Cellobiose + D-Glucose. Cellodextrin + (n-2) H2O <=> (n-2) D-Glucose + Cellobiose (R02887, EC 3.2.1.21). Catalysed by beta-glucosidase: NP048_15545; beta-glucosidase: NP048_00935, NP048_05550.
* Cellodextrin <=> Cellobiose (R11308, EC 3.2.1.4, 3.2.1.91). Catalysed by endoglucanase: NP048_00100, NP048_02030, NP048_07530, NP048_09620, NP048_14840, NP048_14845, NP048_18450, NP048_18505; cellulose 1,4-beta-cellobiosidase: NP048_09615.
* Starch <=> Dextrin + Maltose (R02112, EC 3.2.1.1). Catalysed by maltose alpha-D-glucosyltransferase / alpha-amylase: treS (NP048_05640).
* Maltose => D-Glucose. Maltose + H2O <=> 2 D-Glucose (R00028, EC 3.2.1.20). Catalysed by alpha-glucosidase: NP048_11055.
* Maltose <=> alpha,alpha-Trehalose (R01557, EC 5.4.99.16). Catalysed by maltose alpha-D-glucosyltransferase / alpha-amylase: treS.
* Maltose => Maltose 6'-phosphate. Protein N(pi)-phospho-L-histidine + Maltose <=> Protein histidine + Maltose 6'-phosphate (R04111, EC 2.7.1.208). Catalysed by sugar PTS system EIIA component: NP048_06805.
* Maltose => D-Glucose + Amylose. Amylose + n D-Glucose <=> n Maltose (R05196, EC 2.4.1.25). Catalysed by 4-alpha-glucanotransferase: malQ.
* Maltose => alpha-Maltose 1-phosphate. ATP + Maltose <=> ADP + alpha-Maltose 1-phosphate (R09945, EC 2.7.1.175). Catalysed by maltokinase: NP048_05635.
* Dextrin => D-Glucose. Dextrin + H2O <=> D-Glucose + Dextrin (R01791, EC 3.2.1.10). Catalysed by oligo-1,6-glucosidase: NP048_05825.
* Maltodextrin => Maltose. Maltodextrin + H2O <=> Maltose (R11262, EC 3.2.1.1). Catalysed by maltose alpha-D-glucosyltransferase / alpha-amylase: treS.
* Sucrose => D-Glucose + D-Fructose. Sucrose + H2O <=> D-Fructose + D-Glucose (R00801, EC 3.2.1.10, 3.2.1.20, 3.2.1.26). Catalysed by oligo-1,6-glucosidase: NP048_05825; alpha-glucosidase: NP048_11055; beta-fructofuranosidase: NP048_16580.
* D-Fructose => D-Fructose 6-phosphate. ATP + D-Fructose <=> ADP + D-Fructose 6-phosphate (R00760, EC 2.7.1.4). Catalysed by fructokinase: NP048_04960.
* Sucrose <=> D-Fructose + D-Glucose 1-phosphate. Sucrose + Orthophosphate <=> D-Fructose + D-Glucose 1-phosphate (R00803, EC 2.4.1.7). Catalysed by sucrose phosphorylase: gtfA (NP048_17550).
* Sucrose 6-phosphate => D-Fructose + D-Glucose 6-phosphate. Sucrose 6-phosphate + H2O <=> D-Fructose + D-Glucose 6-phosphate (R03921, EC 3.2.1.26). Catalysed by beta-fructofuranosidase: NP048_16580.
* Isomaltose => D-Glucose. Isomaltose + H2O <=> alpha-D-Glucose + D-Glucose (R01718, EC 3.2.1.10). Catalysed by oligo-1,6-glucosidase: NP048_05825.
* beta-D-Glucoside => D-Glucose. beta-D-Glucoside + H2O <=> D-Glucose + ROH (R03527, EC 3.2.1.21). Catalysed by beta-glucosidase: NP048_15545; beta-glucosidase: NP048_00935, NP048_05550.
